One subsystem of EMBL GEMs Marinobacter lutaoensis T5054, a genome-scale metabolic model of Marinobacter lutaoensis T5054: 17 reactions and 8 genes.
The model file names no subsystems; reactions are grouped by the subsystem or pathway that their identifiers have in BiGG, VMH, KEGG or MetaCyc, so a group may be only a fragment of its pathway.

1. Lysine oxygenase, EC 1.13.12.2
   L-Lysine + O2 => CO2 + H+ + H2O + 5-Aminopentanamide  (cytosol)

2. APENTAMAH, EC 3.5.1.30
   H2O + 5-Aminopentanamide => 5-Aminopentanoate + Ammonia  (cytosol)

3. 5-aminopentanoate:2-oxoglutarate aminotransferase, EC 2.6.1.48
   2-Oxoglutarate + 5-Aminopentanoate <=> L-Glutamate + 5-Oxopentanoate  (cytosol)
   Genes: WP_076723328.1

4. 2 aminoadipate transaminase, EC 2.6.1.39
   L-Glutamate + 2 Oxoadipate <=> 2-Oxoglutarate + L 2 Aminoadipate  (cytosol)

5. D Lysine2 oxoglutarate aminotransferase
   2-Oxoglutarate + D-Lysine <=> D-Glutamate + 6-Amino-2-oxohexanoate  (cytosol)
   Genes: WP_076725161.1

6. PPD2CSPp spontaneous cyclization reaction
   6-Amino-2-oxohexanoate <=> H2O + Delta1-Piperideine-2-carboxylate  (cytosol)

7. L PipecolateNADP 2 oxidoreductase, EC 1.5.1.21
   H+ + NADPH + Delta1-Piperideine-2-carboxylate => NADP+ + L-Pipecolate  (cytosol)

8. L Pipecolateoxygen 1 6 oxidoreductase, EC 1.5.3.7
   O2 + L-Pipecolate => H+ + Hydrogen peroxide + 2,3,4,5-Tetrahydropyridine-2-carboxylate  (cytosol)

9. AAPSAS, EC 1.2.1.31, 1.4.1.18
   H+ + H2O + 2,3,4,5-Tetrahydropyridine-2-carboxylate <=> L 2 Aminoadipate 6 semialdehyde  (cytosol)

10. L-aminoadipate-semialdehyde dehydrogenase (NADH), EC 1.2.1.31
   H2O + NAD+ + L 2 Aminoadipate 6 semialdehyde => 2 H+ + NADH + L 2 Aminoadipate  (cytosol)

11. D Lysinepyruvate aminotransferase
   Pyruvate + D-Lysine <=> D-Alanine + 6-Amino-2-oxohexanoate  (cytosol)
   Genes: WP_076725161.1

12. Glutarate-semialdehyde:NAD+ oxidoreductase, EC 1.2.1.20
   H2O + NAD+ + 5-Oxopentanoate => 2 H+ + NADH + Glutarate  (cytosol)
   Genes: WP_076724994.1 or WP_084206784.1

13. Glutaryl-CoA synthetase, EC 6.2.1.6
   ATP + CoA + Glutarate => ADP + Phosphate + Glutaryl-CoA  (cytosol)
   Genes: WP_076723903.1

14. Glutaryl-CoA dehydrogenase (citosol), EC 1.3.99.7
   FAD + H+ + Glutaryl-CoA => Crotonoyl-CoA + CO2 + FADH2  (cytosol)
   Genes: WP_076723342.1

15. Lysine racemase, EC 5.1.1.9
   L-Lysine <=> D-Lysine  (cytosol)

16. 2 Oxoadipatelipoamde 2 oxidoreductase decarboxylating and acceptor succinylating, EC 1.2.4.2
   H+ + 2 Oxoadipate + Lipoamide => CO2 + S-Glutaryldihydrolipoamide  (cytosol)
   Genes: WP_076723900.1

17. Glutaryl CoAdihydrolipoamide S succinyltransferase, EC 2.3.1.61
   CoA + S-Glutaryldihydrolipoamide => Dihydrolipoamide + Glutaryl-CoA  (cytosol)
   Genes: WP_076723899.1

Genes: WP_076723328.1, WP_076725161.1, WP_076723903.1, WP_076723899.1, WP_076723342.1, WP_076723900.1, WP_076724994.1, WP_084206784.1

Subsystem: Lysine metabolism